Pathway: Cyanoamino acid metabolism - Acinetobacter chenhuanii
KEGG pathway achu00460
Organism: Acinetobacter chenhuanii (Prokaryotes > Bacteria > other Gammaproteobacteria > Acinetobacter)
The steps and any description are KEGG's general ones. This genome's genes are matched to them by orthology.
Only part of this genome's gene assignments is listed here.
Class: Metabolism > Metabolism of other amino acids

Reactions:
3-Cyano-L-alanine => gamma-Glutamyl-beta-cyanoalanine. 3-Cyano-L-alanine + L-Glutamate <=> gamma-Glutamyl-beta-cyanoalanine + H2O (R03970, EC 2.3.2.2). Catalysed by gamma-glutamyltranspeptidase / glutathione hydrolase: ggt (ABLB96_07090).
3-Aminopropiononitrile => gamma-Glutamyl-beta-aminopropiononitrile. 3-Aminopropiononitrile + L-Glutamate <=> gamma-Glutamyl-beta-aminopropiononitrile + H2O (R03971, EC 2.3.2.2). Catalysed by gamma-glutamyltranspeptidase / glutathione hydrolase: ggt.
Glycine <=> L-Serine. 5,10-Methylenetetrahydrofolate + Glycine + H2O <=> Tetrahydrofolate + L-Serine (R00945, EC 2.1.2.1). Catalysed by glycine hydroxymethyltransferase: glyA (ABLB96_14530).
